# Ether lipid metabolism - Larus michahellis (yellow-legged gull)
KEGG pathway lmic00565
Organism: Larus michahellis (yellow-legged gull) (Eukaryotes > Animals > Birds > other Neoaves)
Projected from a reference pathway through KEGG orthologs, so not all of it need apply to this organism.
Only part of this genome's gene assignments is listed here.
Class: Metabolism > Lipid metabolism

[Sulfoglycolipids biosynthesis, ceramide/1-alkyl-2-acylglycerol => sulfatide/seminolipid (module M00067, complete in this genome)]
(1) N-Acylsphingosine => Galactosylceramide. UDP-alpha-D-galactose + N-Acylsphingosine <=> UDP + Galactosylceramide (R01500, EC 2.4.1.47). Catalysed by ceramide galactosyltransferase: UGT8 (141743934), 141744674.
(2) Galactosylceramide => Sulfatide. 3'-Phosphoadenylyl sulfate + Galactosylceramide <=> Adenosine 3',5'-bisphosphate + Sulfatide (R04017, EC 2.8.2.11). Catalysed by galactosylceramide sulfotransferase: GAL3ST1 (141750910).
(3) New starting compound: 1-Alkyl-2-acylglycerol => Galactosyl-1-alkyl-2-acylglycerol. 1-Alkyl-2-acylglycerol + UDP-alpha-D-galactose <=> Galactosyl-1-alkyl-2-acylglycerol + UDP (R10804, EC 2.4.1.47). Catalysed by ceramide galactosyltransferase: UGT8, 141744674.
(4) Galactosyl-1-alkyl-2-acylglycerol => Seminolipid. 3'-Phosphoadenylyl sulfate + Galactosyl-1-alkyl-2-acylglycerol <=> Adenosine 3',5'-bisphosphate + Seminolipid (R10805, EC 2.8.2.11). Catalysed by galactosylceramide sulfotransferase: GAL3ST1.

[Further reactions]
  1-(1-Alkenyl)-sn-glycero-3-phosphocholine => sn-Glycero-3-phosphocholine. 1-(1-Alkenyl)-sn-glycero-3-phosphocholine + H2O <=> Aldehyde + sn-Glycero-3-phosphocholine (R02745, EC 3.3.2.2). Catalysed by alkenylglycerophosphocholine hydrolase: TMEM86A (141742730).
  sn-Glycero-3-phosphoethanolamine => 1-(1-Alkenyl)-sn-glycero-3-phosphoethanolamine. 1-(1-Alkenyl)-sn-glycero-3-phosphoethanolamine + H2O <=> Aldehyde + sn-Glycero-3-phosphoethanolamine (R03415, EC 3.3.2.2). Catalysed by alkenylglycerophosphocholine hydrolase: TMEM86A.
  O-1-Alk-1-enyl-2-acyl-sn-glycero-3-phosphoethanolamine => 1-(1-Alkenyl)-sn-glycero-3-phosphoethanolamine. O-1-Alk-1-enyl-2-acyl-sn-glycero-3-phosphoethanolamine + H2O <=> 1-(1-Alkenyl)-sn-glycero-3-phosphoethanolamine + Carboxylate (R07379, EC 3.1.1.4). Catalysed by secretory phospholipase A2: 141732046, 141732047, 141732048, 141737834, PLA2G12A (141744084), PLA2G12B (141744654), PROCA1 (141746497), 141747627, PLA2G3 (141750752), PLA2G1B (141750781); phospholipase B1, membrane-associated: PLB1 (141740658); cytosolic phospholipase A2: 141741582, 141741583; calcium-independent phospholipase A2: PLA2G6 (141740448).
  1-(1-Alkenyl)-sn-glycero-3-phosphoethanolamine => 1-(1-Alkenyl)-sn-glycerol. 1-(1-Alkenyl)-sn-glycero-3-phosphoethanolamine + H2O <=> 1-(1-Alkenyl)-sn-glycerol + Ethanolamine phosphate (R07380, EC 3.1.4.-). Catalysed by ectonucleotide pyrophosphatase/phosphodiesterase family member 6: ENPP6 (141743637).
  1-(1-Alkenyl)-sn-glycero-3-phosphoethanolamine => 1-(1-Alkenyl)-sn-glycero-3-phosphate. 1-(1-Alkenyl)-sn-glycero-3-phosphoethanolamine + H2O <=> 1-(1-Alkenyl)-sn-glycero-3-phosphate + Ethanolamine (R07388, EC 3.1.4.39). Catalysed by ectonucleotide pyrophosphatase/phosphodiesterase family member 2: ENPP2 (141739782); lysophospholipase D: GDPD1 (141746454).
  O-1-Alk-1-enyl-2-acyl-sn-glycero-3-phosphoethanolamine <=> 1-Alkenyl-2-acylglycerol. O-1-Alk-1-enyl-2-acyl-sn-glycero-3-phosphoethanolamine + CMP <=> 1-Alkenyl-2-acylglycerol + CDP-ethanolamine (R07384, EC 2.7.8.1). Catalysed by ethanolaminephosphotransferase: 141739526, SELENOI (141741461); choline/ethanolamine phosphotransferase: CEPT1 (141733643).
  O-1-Alk-1-enyl-2-acyl-sn-glycero-3-phosphoethanolamine => 2-Acyl-1-(1-alkenyl)-sn-glycero-3-phosphate. O-1-Alk-1-enyl-2-acyl-sn-glycero-3-phosphoethanolamine + H2O <=> 2-Acyl-1-(1-alkenyl)-sn-glycero-3-phosphate + Ethanolamine (R07385, EC 3.1.4.4). Catalysed by phospholipase D1/2: PLD1 (141744315); phospholipase D3/4: PLD3 (141736788).
  1-Alkyl-2-acetyl-sn-glycerol => 2-Acetyl-1-alkyl-sn-glycero-3-phosphocholine. CDP-choline + 1-Alkyl-2-acetyl-sn-glycerol <=> CMP + 2-Acetyl-1-alkyl-sn-glycero-3-phosphocholine (R04321, EC 2.7.8.2). Catalysed by choline/ethanolamine phosphotransferase: CEPT1.
  2-Acetyl-1-alkyl-sn-glycero-3-phosphocholine => 1-Organyl-2-lyso-sn-glycero-3-phosphocholine. 2-Acetyl-1-alkyl-sn-glycero-3-phosphocholine + H2O <=> 1-Organyl-2-lyso-sn-glycero-3-phosphocholine + Acetate (R04452, EC 3.1.1.47). Catalysed by platelet-activating factor acetylhydrolase: PAFAH2 (141733094), PLA2G7 (141741397); platelet-activating factor acetylhydrolase IB subunit alpha: PAFAH1B1 (141746897); platelet-activating factor acetylhydrolase IB subunit beta/gamma: PAFAH1B2 (141732322).
  1-Organyl-2-lyso-sn-glycero-3-phosphocholine => 2-Acetyl-1-alkyl-sn-glycero-3-phosphocholine. Acetyl-CoA + 1-Organyl-2-lyso-sn-glycero-3-phosphocholine <=> CoA + 2-Acetyl-1-alkyl-sn-glycero-3-phosphocholine (R03437, EC 2.3.1.67). Catalysed by lysophosphatidylcholine acyltransferase / lyso-PAF acetyltransferase: LPCAT1 (141739334), LPCAT2 (141741931).
  1-Organyl-2-lyso-sn-glycero-3-phosphocholine => 1-Radyl-2-acyl-sn-glycero-3-phosphocholine. Acyl-CoA + 1-Organyl-2-lyso-sn-glycero-3-phosphocholine <=> CoA + 1-Radyl-2-acyl-sn-glycero-3-phosphocholine (R03438, EC 2.3.1.23). Catalysed by lysophosphatidylcholine acyltransferase / lyso-PAF acetyltransferase: LPCAT1, LPCAT2.
  1-Radyl-2-acyl-sn-glycero-3-phosphocholine => 1-Organyl-2-lyso-sn-glycero-3-phosphocholine. 1-Radyl-2-acyl-sn-glycero-3-phosphocholine + H2O <=> 1-Organyl-2-lyso-sn-glycero-3-phosphocholine + Carboxylate (R07387, EC 3.1.1.4). Catalysed by secretory phospholipase A2: 141732046, 141732047, 141732048, 141737834, PLA2G12A, PLA2G12B, PROCA1, 141747627, PLA2G3, PLA2G1B; phospholipase B1, membrane-associated: PLB1; cytosolic phospholipase A2: 141741582, 141741583; calcium-independent phospholipase A2: PLA2G6.
  2-Acyl-1-alkyl-sn-glycero-3-phosphate => 1-Alkyl-2-acylglycerol. 2-Acyl-1-alkyl-sn-glycero-3-phosphate + H2O <=> 1-Alkyl-2-acylglycerol + Orthophosphate (R04162, EC 3.1.3.4). Catalysed by phospholipid phosphatase: PLPP2 (141734334), PLPP1 (141735821), PLPP3 (141747124).
  1-Alkyl-2-acylglycerol => 1-Alkyl-2-acylglycerophosphoethanolamine. CDP-ethanolamine + 1-Alkyl-2-acylglycerol <=> CMP + 1-Alkyl-2-acylglycerophosphoethanolamine (R06364, EC 2.7.8.1). Catalysed by ethanolaminephosphotransferase: 141739526, SELENOI; choline/ethanolamine phosphotransferase: CEPT1.
  1-Alkyl-2-acylglycerophosphoethanolamine => O-1-Alk-1-enyl-2-acyl-sn-glycero-3-phosphoethanolamine. 1-Alkyl-2-acylglycerophosphoethanolamine + 2 Ferrocytochrome b5 + Oxygen + 2 H+ <=> O-1-Alk-1-enyl-2-acyl-sn-glycero-3-phosphoethanolamine + 2 Ferricytochrome b5 + 2 H2O (R04571, EC 1.14.19.77). Catalysed by plasmanylethanolamine desaturase: PEDS1 (141750485).
  1-Alkyl-2-acylglycerol => 1-Radyl-2-acyl-sn-glycero-3-phosphocholine. 1-Alkyl-2-acylglycerol + CDP-choline <=> 1-Radyl-2-acyl-sn-glycero-3-phosphocholine + CMP (R07389, EC 2.7.8.2). Catalysed by choline/ethanolamine phosphotransferase: CEPT1.
  Acylglycerone phosphate => O-Alkylglycerone phosphate. Acylglycerone phosphate + Long-chain alcohol <=> O-Alkylglycerone phosphate + Long-chain acid anion (R04311, EC 2.5.1.26). Catalysed by alkyldihydroxyacetonephosphate synthase: AGPS (141746060).

[Modules complete in this genome]
  Sulfoglycolipids biosynthesis, ceramide/1-alkyl-2-acylglycerol => sulfatide/seminolipid (M00067)
